Fatty acid biosynthesis in Sporormia fimetaria CBS 119925

Class: Lipid metabolism. Proteins placed by automatic annotation (unreviewed entries).

Member: very-long-chain (3R)-3-hydroxyacyl-CoA dehydratase (EC 4.2.1.134). Genes: M011DRAFT_471551 (A0A6A6V1K8)
  a very-long-chain (3R)-3-hydroxyacyl-CoA = a very-long-chain (2E)-enoyl-CoA + H2O [RHEA:45812]
Member: very-long-chain 3-oxoacyl-CoA reductase (EC 1.1.1.330). Genes: M011DRAFT_420900 (A0A6A6VDJ8)
  a very-long-chain (3R)-3-hydroxyacyl-CoA + NADP(+) = a very-long-chain 3-oxoacyl-CoA + NADPH + H(+) [RHEA:48680]
